# Lipid metabolism > lipid trafficking > endoplasmic reticulum-plastid lipid transfer > phospholipid transverse translocation > phospholipid scramblase

Organism: Vaccinium macrocarpon
Source: MapMan bin assignment (PLAZA 5.0)

Genes assigned to this bin (1):
- vmacro06500

Identifier: 5.8.2.1.2
Parent bin: Lipid metabolism > lipid trafficking > endoplasmic reticulum-plastid lipid transfer > phospholipid transverse translocation
